L-phenylalanine biosynthesis in Breznakia blatticola

Class: Amino-acid biosynthesis. Proteins placed by automatic annotation (unreviewed entries).

Sub-pathway: phenylpyruvate from prephenate
Step 1 of 1: prephenate dehydratase (EC 4.2.1.51); chorismate mutase (EC 5.4.99.5). Genes: EDD63_13416 (A0A4R7ZCW1)
  prephenate + H(+) = 3-phenylpyruvate + CO2 + H2O [RHEA:21648]
  chorismate = prephenate [RHEA:13897]
